Organism: Trifolium pratense

Inferred computationally, by protein orthology, from the curated rice pathway; names of forms and residue numbers follow that pathway's proteins.

Steps in order:

Reaction 1: Asparaginase
Reaction: H2O + L-Asn -> L-Asp + NH3
Location: cytosol
Catalysed by: asparaginase, asparaginase activity (EC 3.5.1.1)
Where:
  L-Asn = L-asparagine zwitterion
  L-Asp = L-aspartate(1-)
  asparaginase = any of LOC123894383, LOC123914347, Homologues of asparaginase (LOC_Os03g40070), Homologues of asparaginase (LOC_Os04g55710)
  Homologues of asparaginase (LOC_Os03g40070) = any of Tp57577_TGAC_v2_gene2026, Tp57577_TGAC_v2_gene2015
  Homologues of asparaginase (LOC_Os04g55710) = any of Tp57577_TGAC_v2_gene9791, Tp57577_TGAC_v2_gene20565, Tp57577_TGAC_v2_gene20568, Tp57577_TGAC_v2_gene3764
Followed by: step 2
Leads on, in another pathway, to: Aspartate aminotransferase; Conversion of L-Glu to L-Asp

Reaction 2: Aspartate aminotransferase
Reaction: L-Asp + 2OG -> L-Glu + OA
Location: cytosol
Where:
  2OG = 2-oxoglutarate(2-)
  L-Glu = L-glutamate(1-)
  OA = oxaloacetate(2-)

Genes (8): LOC123894383, LOC123914347, Tp57577_TGAC_v2_gene2015, Tp57577_TGAC_v2_gene2026, Tp57577_TGAC_v2_gene20565, Tp57577_TGAC_v2_gene20568, Tp57577_TGAC_v2_gene3764, Tp57577_TGAC_v2_gene9791

Name of the pathway: Asparagine degradation I
Plant Reactome R-TPR-1119393; GO: obsolete L-asparagine catabolic process via L-aspartate (GO:0033345)

Part of: Amino acid catabolism